UDP-N-acetyl-D-glucosamine biosynthesis II

Organism: Oryza barthii
Source: ObarthiiCyc enzyme list, placed on PMN pathways by enzyme name (computationally predicted pathway/genome database)

Identifier: UDPNACETYLGALSYN-PWY
Synonyms: UDP-N-acetylgalactosamine biosynthesis; hexosamine biosynthetic pathway
Pathway class: UDP-N-acetyl-D-glucosamine Biosynthesis
Evidence in the reference record: computational

Summary (from the reference record of this pathway):
General Information: UDP-N-acetyl-α-D-glucosamine (UDP-GlcNAc) plays an important role in protein and lipid glycosylation in eukaryotes. The glycans on cell surface glycoproteins are instrumental for cell-cell or cell-matrix interactions, although their exact function is poorly understood [PMID 8278542]. Asn (N)-linked glycans (N-glycans) are components of most membrane-associated and secreted proteins in eukaryotic cells. N-glycans are assembled by the initial step of the transfer of a synthesized dolichol-linked oligosaccharide precursor en bloc to a nascent polypeptide chain in the endoplasmic reticulum (see dolichyl-diphosphooligosaccharide biosynthesis) [PMID 17138701]. UDP-GlcNAc also involves the generation of glycosylphosphatidylinositol linkers for anchoring a variety of cell surface molecules to the plasma membrane. Glycosylphosphatidylinositol assembly initiates with the transfer of GlcNAc from UDP-GlcNAc to an L-1-phosphatidyl-inositol (see reaction an L-1-phosphatidyl-inositol + UDP-N-acetyl-α-D-glucosamine = a 6-(N-acetyl-α-D-glucosaminyl)-1-phosphatidyl-1D-myo-inositol + UDP + H+) [PMID 15772281], which is catalyzed by O-linked N-acetylglucosamine transferases (OGTs). OGT activity is required during gametogenesis and embryogenesis [PMID 12136030]. Generation of UDP-GlcNAc is possible by both de novo synthesis (this pathway) and salvage pathways, and the respective enzymes have been identified. In Arabidopsis, enzymes have been predicted to catalyze all the steps of this pathway, but their catalytic activities remain to be ascertained.

Reaction steps:
1. D-glucopyranose + ATP => D-glucopyranose 6-phosphate + ADP + H+ (EC 2.7.1.1, 2.7.1.2; GLUCOKIN-RXN)
   enzyme: hexokinase, encoded by OBART08G08180, OBART05G05740, OBART07G06370, OBART01G05780, OBART07G12790, OBART05G14310, OBART01G29300, OBART01G30420, OBART01G43480, OBART05G23200, OBART05G23750
2. α-D-glucose 6-phosphate <=> β-D-fructofuranose 6-phosphate (EC 5.3.1.9; PGLUCISOM-RXN)
   enzyme: glucose-6-phosphate isomerase, encoded by OBART08G18170, OBART03G35980, OBART06G09780, OBART09G13270
3. L-glutamine + β-D-fructofuranose 6-phosphate <=> L-glutamate + D-glucosamine 6-phosphate (EC 2.6.1.16; L-GLN-FRUCT-6-P-AMINOTRANS-RXN)
   no enzyme is linked to this step in the database
4. D-glucosamine 6-phosphate + acetyl-CoA => N-acetyl-D-glucosamine 6-phosphate + H+ + coenzyme A (EC 2.3.1.4; GLUCOSAMINEPNACETYLTRANS-RXN)
   enzyme: glucosamine-6-phosphate acetyltransferase, encoded by OBART02G30290, OBART09G14680
5. N-acetyl-D-glucosamine 6-phosphate => N-acetyl-α-D-glucosamine 1-phosphate (EC 5.4.2.3; PHOSACETYLGLUCOSAMINEMUT-RXN)
   enzyme: phosphoacetylglucosamine mutase, encoded by OBART07G06270, OBART05G11870, OBART05G11900, OBART05G11950, OBART07G13160
6. UTP + N-acetyl-α-D-glucosamine 1-phosphate + H+ => UDP-N-acetyl-α-D-glucosamine + diphosphate (EC 2.7.7.23; NAG1P-URIDYLTRANS-RXN)
   enzyme: N-acetylglucosamine-1-phosphate uridyltransferase, encoded by OBART08G06060, OBART04G25570, OBART05G26010

Genes (25): OBART08G08180, OBART05G05740, OBART07G06370, OBART01G05780, OBART07G12790, OBART05G14310, OBART01G29300, OBART01G30420, OBART01G43480, OBART05G23200, OBART05G23750, OBART08G18170, OBART03G35980, OBART06G09780, OBART09G13270, OBART02G30290, OBART09G14680, OBART07G06270, OBART05G11870, OBART05G11900, OBART05G11950, OBART07G13160, OBART08G06060, OBART04G25570, OBART05G26010
